Phospholipid metabolism in Kribbella voronezhensis

Class: Lipid metabolism. Proteins placed by automatic annotation (unreviewed entries).

Other members. Genes: EV138_0161 (A0A4R7T6F4), EV138_0362 (A0A4R7T6G0)
